One subsystem of AGORA2 Collinsella aerofaciens ERR2230147, a genome-scale metabolic model of Collinsella aerofaciens ERR2230147, version 2.01: 7 reactions and 1 gene.

- Fe2+ + Protoporphyrin => 2 H+ + Protoheme in the cytosol. Ferrochelatase, Cytosol, no gene assigned.
- L-Glutamate 1-semialdehyde <=> 5-Amino-4-oxopentanoate in the cytosol. glutamate-1-semialdehyde aminotransferase (EC 5.4.3.8), no gene assigned.
- 2 5-Amino-4-oxopentanoate => 2 H2O + H+ + Porphobilinogen in the cytosol. Porphobilinogen Synthase (EC 4.2.1.24), no gene assigned.
- H2O + 4 Porphobilinogen => Hydroxymethylbilane + 4 Ammonium in the cytosol. Hydroxymethylbilane Synthase (EC 2.5.1.61, 4.3.1.8), no gene assigned.
- Hydroxymethylbilane => H2O + Uroporphyrinogen III in the cytosol. Uroporphyrinogen-Iii Synthase (EC 4.2.1.75), no gene assigned.
- 4 H+ + Uroporphyrinogen III => 4 CO2 + Coproporphyrinogen III in the cytosol. Uroporphyrinogen Decarboxylase (Uroporphyrinogen Iii) (EC 4.1.1.37), no gene assigned.
- Coproporphyrinogen III + 2 H+ + O2 => 2 CO2 + 2 H2O + Protoporphyrinogen IX in the cytosol. Coproporphyrinogen Oxidase (O2 Required) (EC 1.3.3.3), encoded by ERR2230147.contigs.RAST.CDS.1754.

Subsystem: Heme synthesis